Pathway: Methane metabolism - Paracoccus mutanolyticus
KEGG pathway pmut00680
Organism: Paracoccus mutanolyticus (Prokaryotes > Bacteria > Alphaproteobacteria > Paracoccus)
Projected from a reference pathway through KEGG orthologs, so not all of it need apply to this organism.
Only part of this genome's gene assignments is listed here.
Class: Metabolism > Energy metabolism

[Reactions]
  Glycine => L-Serine. 5,10-Methylenetetrahydrofolate + Glycine + H2O <=> Tetrahydrofolate + L-Serine (R00945, EC 2.1.2.1). Catalysed by glycine hydroxymethyltransferase: glyA (DPM13_14435).
  L-Serine => Hydroxypyruvate. L-Serine + Glyoxylate <=> Hydroxypyruvate + Glycine (R00588, EC 2.6.1.45). Catalysed by alanine-glyoxylate transaminase / serine-glyoxylate transaminase / serine-pyruvate transaminase: DPM13_04685.
  L-Malyl-CoA => Glyoxylate. L-Malyl-CoA <=> Acetyl-CoA + Glyoxylate (R00473, EC 4.1.3.24). Catalysed by malyl-CoA/(S)-citramalyl-CoA lyase: DPM13_05940.
  Acetyl phosphate <=> Acetyl-CoA. Acetyl-CoA + Orthophosphate <=> CoA + Acetyl phosphate (R00230, EC 2.3.1.8). Catalysed by phosphate acetyltransferase: DPM13_12770, DPM13_12915.
  D-Fructose 1,6-bisphosphate => D-Fructose 6-phosphate. D-Fructose 1,6-bisphosphate + H2O <=> D-Fructose 6-phosphate + Orthophosphate (R00762, EC 3.1.3.11). Catalysed by fructose-1,6-bisphosphatase II / sedoheptulose-1,7-bisphosphatase: glpX (DPM13_03445).
  3-Phospho-D-glycerate => 3-Phosphonooxypyruvate. 3-Phospho-D-glycerate + NAD+ <=> 3-Phosphonooxypyruvate + NADH + H+ (R01513, EC 1.1.1.95). Catalysed by D-3-phosphoglycerate dehydrogenase / 2-oxoglutarate reductase: DPM13_11085.
  L-Serine => 5,10-Methylenetetrahydromethanopterin. L-Serine + 5,6,7,8-Tetrahydromethanopterin <=> 5,10-Methylenetetrahydromethanopterin + Glycine + H2O (R09099, EC 2.1.2.1). Catalysed by glycine hydroxymethyltransferase: glyA.
  2-Phospho-D-glycerate <=> 3-Phospho-D-glycerate (R01518, EC 5.4.2.12). Catalysed by 2,3-bisphosphoglycerate-independent phosphoglycerate mutase: DPM13_10715.
  Formate => CO2. Formate + NAD+ <=> H+ + CO2 + NADH (R00519, EC 1.17.1.9). Catalysed by formate dehydrogenase major subunit: DPM13_02740, fdnG (DPM13_08005); formate dehydrogenase subunit delta: DPM13_02730.
  Formaldehyde <=> S-(Hydroxymethyl)glutathione. Glutathione + Formaldehyde <=> S-(Hydroxymethyl)glutathione (R06982, EC 4.4.1.22). Catalysed by S-(hydroxymethyl)glutathione synthase: gfa (DPM13_08095).
  S-Formylglutathione => Formate. S-Formylglutathione + H2O <=> Formate + Glutathione (R00527, EC 3.1.2.12). Catalysed by S-formylglutathione hydrolase: fghA (DPM13_08110).
